# beta-Alanine metabolism - Marinibacterium sp. SX1
KEGG pathway masx00410
Organism: Marinibacterium sp. SX1 (Prokaryotes > Bacteria > Alphaproteobacteria > Marinibacterium)
The steps and any description are KEGG's general ones. This genome's genes are matched to them by orthology.
Only part of this genome's gene assignments is listed here.
Class: Metabolism > Metabolism of other amino acids

[Reactions]
5,6-Dihydrouracil <=> Uracil. 5,6-Dihydrouracil + NAD+ <=> Uracil + NADH + H+ (R00977, EC 1.3.1.1). Catalysed by dihydropyrimidine dehydrogenase (NAD+) subunit PreA: preA (ACK3BB_14945).
